A KEGG organism pathway
Organism: Lonsdalea britannica (Prokaryotes > Bacteria > Enterobacteria > Lonsdalea)
The steps and any description are KEGG's general ones. This genome's genes are matched to them by orthology.

Reactions:
* L-Selenocysteine => L-Alanine + Hydrogen selenide. L-Selenocysteine + Reduced acceptor <=> Hydrogen selenide + L-Alanine + Acceptor (R03599, EC 4.4.1.16). Catalysed by cysteine desulfurase / selenocysteine lyase: CKQ53_12515.
* Selenate => Adenylyl selenate. ATP + Selenate <=> Diphosphate + Adenylyl selenate (R04929, EC 2.7.7.4). Catalysed by sulfate adenylyltransferase subunit 1: CKQ53_01770; sulfate adenylyltransferase subunit 2: CKQ53_01775.
* L-Selenocysteine => L-Selenocystathionine. O-Phosphorylhomoserine + L-Selenocysteine <=> L-Selenocystathionine + Orthophosphate (R04944, EC 2.5.1.48). Catalysed by cystathionine gamma-synthase: CKQ53_04360.
* L-Selenocystathionine => Selenohomocysteine. L-Selenocystathionine + H2O <=> Selenohomocysteine + Ammonia + Pyruvate (R04941, EC 4.4.1.13). Catalysed by cysteine-S-conjugate beta-lyase: CKQ53_06885.
* Selenohomocysteine => L-Selenomethionine. Selenohomocysteine + 5-Methyltetrahydropteroyltri-L-glutamate <=> L-Selenomethionine + Tetrahydropteroyltri-L-glutamate (R09365, EC 2.1.1.14). Catalysed by 5-methyltetrahydropteroyltriglutamate--homocysteine methyltransferase: CKQ53_05960.
* L-Selenomethionine => Selenomethionyl-tRNA(Met). ATP + L-Selenomethionine + tRNA(Met) <=> AMP + Diphosphate + Selenomethionyl-tRNA(Met) (R04773, EC 6.1.1.10). Catalysed by methionyl-tRNA synthetase: CKQ53_00770, metG (CKQ53_10735).
* L-Selenocysteine => L-Selenocystathionine. O-Succinyl-L-homoserine + L-Selenocysteine <=> L-Selenocystathionine + Succinate (R04946, EC 2.5.1.48). Catalysed by cystathionine gamma-synthase: CKQ53_04360.
* Selenate => Selenite. Selenite + H2O + Ferricytochrome c <=> Selenate + Ferrocytochrome c (R07229, EC 1.97.1.9). Catalysed by putative selenate reductase: CKQ53_16435.
* Selenite => Hydrogen selenide. Hydrogen selenide + 3 NADP+ + 3 H2O <=> Selenite + 3 NADPH + 5 H+ (R03596, EC 1.8.1.9). Catalysed by thioredoxin reductase (NADPH): CKQ53_15315.
* Methylselenic acid => Methaneselenol. 2 NADPH + 2 H+ + Methylselenic acid <=> 2 NADP+ + 2 H2O + Methaneselenol (R09372, EC 1.8.1.9). Catalysed by thioredoxin reductase (NADPH): CKQ53_15315.

Name of this pathway: Selenocompound metabolism - Lonsdalea britannica
KEGG pathway lbq00450
Class: Metabolism > Metabolism of other amino acids
